Peptidoglycan biosynthesis - Streptococcus zhangguiae
KEGG pathway szg00550
Organism: Streptococcus zhangguiae (Prokaryotes > Bacteria > Bacilli > Streptococcus)
Projected from a reference pathway through KEGG orthologs, so not all of it need apply to this organism.
Only part of this genome's gene assignments is listed here.
Class: Metabolism > Glycan biosynthesis and metabolism

Reactions:
* UDP-N-acetyl-3-(1-carboxyvinyl)-D-glucosamine => UDP-N-acetylmuramate. UDP-N-acetylmuramate + NAD+ <=> UDP-N-acetyl-3-(1-carboxyvinyl)-D-glucosamine + NADH + H+ (R03191, EC 1.3.1.98). Catalysed by UDP-N-acetylmuramate dehydrogenase: murB (J5M87_04675).
* UDP-N-acetylmuramoyl-L-alanyl-gamma-D-glutamyl-L-lysine + D-Alanyl-D-alanine => UDPMurNAc(oyl-L-Ala-D-gamma-Glu-L-Lys-D-Ala-D-Ala). ATP + UDP-N-acetylmuramoyl-L-alanyl-gamma-D-glutamyl-L-lysine + D-Alanyl-D-alanine <=> ADP + Orthophosphate + UDPMurNAc(oyl-L-Ala-D-gamma-Glu-L-Lys-D-Ala-D-Ala) (R04573, EC 6.3.2.10). Catalysed by UDP-N-acetylmuramoyl-tripeptide--D-alanyl-D-alanine ligase: J5M87_02635.
* UDP-N-acetylmuramoyl-L-alanyl-gamma-D-glutamyl-meso-2,6-diaminopimelate + D-Alanyl-D-alanine => UDP-N-acetylmuramoyl-L-alanyl-D-glutamyl-6-carboxy-L-lysyl-D-alanyl-D-alanine. ATP + UDP-N-acetylmuramoyl-L-alanyl-gamma-D-glutamyl-meso-2,6-diaminopimelate + D-Alanyl-D-alanine <=> ADP + Orthophosphate + UDP-N-acetylmuramoyl-L-alanyl-D-glutamyl-6-carboxy-L-lysyl-D-alanyl-D-alanine (R04617, EC 6.3.2.10). Catalysed by UDP-N-acetylmuramoyl-tripeptide--D-alanyl-D-alanine ligase: J5M87_02635.
* UDP-N-acetyl-3-(1-carboxyvinyl)-D-glucosamine => UDP-N-acetylmuramate. UDP-N-acetylmuramate + NADP+ <=> UDP-N-acetyl-3-(1-carboxyvinyl)-D-glucosamine + NADPH + H+ (R03192, EC 1.3.1.98). Catalysed by UDP-N-acetylmuramate dehydrogenase: murB.
* trans,trans-Farnesyl diphosphate => di-trans,poly-cis-Undecaprenyl diphosphate. trans,trans-Farnesyl diphosphate + 8 Isopentenyl diphosphate <=> di-trans,poly-cis-Undecaprenyl diphosphate + 8 Diphosphate (R06447, EC 2.5.1.31). Catalysed by undecaprenyl diphosphate synthase: J5M87_08660.
* di-trans,poly-cis-Undecaprenyl diphosphate => di-trans,poly-cis-Undecaprenyl phosphate. di-trans,poly-cis-Undecaprenyl diphosphate + H2O <=> di-trans,poly-cis-Undecaprenyl phosphate + Orthophosphate (R05627, EC 3.6.1.27). Catalysed by undecaprenyl-diphosphatase: J5M87_01795.

Other genes on the map:
* pbp2b (J5M87_02610): penicillin-binding protein 2B [K00687]
* pbp1b (J5M87_00590): penicillin-binding protein 1B [K03693]
* pbp1a (J5M87_08320): penicillin-binding protein 1A [K05366; EC 2.4.99.28, 3.4.16.4]
* pbp3 (J5M87_01835): serine-type D-Ala-D-Ala carboxypeptidase (penicillin-binding protein 5/6) [K07258; EC 3.4.16.4]
* pbp2a (J5M87_08800): penicillin-binding protein PBP2A [K12555; EC 2.4.99.28, 3.4.16.4]
* pbp2x (J5M87_07720): penicillin-binding protein 2X [K12556]
